Pyridoxal 5'-phosphate salvage in Rosistilla ulvae

Class: Cofactor metabolism. Proteins placed by automatic annotation (unreviewed entries).

Sub-pathway: pyridoxal 5'-phosphate from pyridoxine 5'-phosphate
Step 1 of 1: pyridoxal 5'-phosphate synthase (EC 1.4.3.5). Genes: pdxH (EC9_19560, A0A517LYS5)
  pyridoxine 5'-phosphate + O2 = pyridoxal 5'-phosphate + H2O2 [RHEA:15149]
  pyridoxamine 5'-phosphate + O2 + H2O = pyridoxal 5'-phosphate + H2O2 + NH4(+) [RHEA:15817]
